Phytohormone action > signalling peptides > NCRP (non-cysteine-rich-peptide) category > CLE-peptide activity > CLE-precursor polypeptide
Actinidia chinensis, MapMan bin assignment (PLAZA 5.0)

Identifier: 11.10.1.10.1
Parent bin: Phytohormone action > signalling peptides > NCRP (non-cysteine-rich-peptide) category > CLE-peptide activity

Genes assigned to this bin (5):
Actinidia16295, Actinidia12285, Actinidia37064, Actinidia35477, Actinidia06052
